# Toluene degradation - Thioalkalivibrio sulfidiphilus
KEGG pathway tgr00623
Organism: Thioalkalivibrio sulfidiphilus (Prokaryotes > Bacteria > other Gammaproteobacteria > Thioalkalivibrio)
The steps and any description are KEGG's general ones. This genome's genes are matched to them by orthology.
Class: Metabolism > Xenobiotics biodegradation and metabolism

Reactions:
3-Chloro-2-methyldienelactone => 3-Chloro-2-methylmaleylacetate. 3-Chloro-2-methyldienelactone + H2O <=> 3-Chloro-2-methylmaleylacetate (R09220, EC 3.1.1.45). Catalysed by carboxymethylenebutenolidase: Tgr7_0666.
2-Chloro-5-methyl-cis-dienelactone => 2-Chloro-5-methylmaleylacetate. 2-Chloro-5-methyl-cis-dienelactone + H2O <=> 2-Chloro-5-methylmaleylacetate (R09222, EC 3.1.1.45). Catalysed by carboxymethylenebutenolidase: Tgr7_0666.
